Organism: Candidatus Uabimicrobium amorphum SRT547, genome GCF_009002475.1 (Planctomycetota); 10 of 12 orthologous groups of one pathway present.

- MenF, Isochorismate synthase (COG1169; EC 5.4.4.2): UABAM_RS18865 (WP_173013415.1, 457 aa)
  chorismate = isochorismate
- MenD, 2-succinyl-5-enolpyruvyl-6-hydroxy-3-cyclohexene-1-carboxylate synthase (COG1165; EC 2.2.1.9): UABAM_RS18870 (WP_151969562.1, 578 aa)
  isochorismate + 2-oxoglutarate + H(+) = 5-enolpyruvoyl-6-hydroxy-2-succinyl-cyclohex-3-ene-1-carboxylate + CO2
- MenH, 2-succinyl-6-hydroxy-2,4-cyclohexadiene-1-carboxylate synthase (COG0596; EC 4.2.99.20): UABAM_RS05565 (WP_151967011.1, 277 aa), UABAM_RS06005 (WP_151967097.1, 244 aa), UABAM_RS06915 (WP_151967269.1, 256 aa), UABAM_RS07535 (WP_173013182.1, 269 aa), UABAM_RS08155 (WP_151967506.1, 270 aa), UABAM_RS09740 (WP_151967811.1, 266 aa), UABAM_RS12495 (WP_151968339.1, 269 aa), UABAM_RS12750 (WP_151968390.1, 299 aa), UABAM_RS17480 (WP_151969300.1, 285 aa), UABAM_RS25015 (WP_151970731.1, 280 aa), UABAM_RS26590 (WP_151971024.1, 312 aa), UABAM_RS27400 (WP_151971179.1, 300 aa), UABAM_RS27575 (WP_151971213.1, 268 aa), UABAM_RS28250 (WP_151971340.1, 313 aa), UABAM_RS29795 (WP_151971636.1, 288 aa), UABAM_RS33215 (WP_152021924.1, 290 aa)
  5-enolpyruvoyl-6-hydroxy-2-succinyl-cyclohex-3-ene-1-carboxylate = (1R,6R)-6-hydroxy-2-succinyl-cyclohexa-2,4-diene-1-carboxylate + pyruvate
- MenC, O-succinylbenzoate synthase (COG1441; EC 4.2.1.113): UABAM_RS21075 (WP_173013471.1, 353 aa)
  (1R,6R)-6-hydroxy-2-succinyl-cyclohexa-2,4-diene-1-carboxylate = 2-succinylbenzoate + H2O
- MenE/FadK, O-succinylbenzoic acid-CoA ligase (COG0318; EC 6.2.1.26): UABAM_RS03060 (WP_151966529.1, 2044 aa), UABAM_RS04595 (WP_151966823.1, 461 aa), UABAM_RS07685 (WP_151967414.1, 590 aa), UABAM_RS10245 (WP_151967907.1, 523 aa), UABAM_RS14195 (WP_261343990.1, 544 aa), UABAM_RS14630 (WP_151968749.1, 1642 aa), UABAM_RS17360 (WP_173013381.1, 712 aa), UABAM_RS19295 (WP_173013431.1, 1366 aa), UABAM_RS20840 (WP_151969931.1, 901 aa), UABAM_RS20845 (WP_151969932.1, 6043 aa), UABAM_RS23580 (WP_151970454.1, 1011 aa), UABAM_RS25360 (WP_151970798.1, 610 aa), UABAM_RS32300 (WP_151972328.1, 529 aa), UABAM_RS32640 (WP_152021816.1, 991 aa), UABAM_RS33220 (WP_173013715.1, 541 aa)
  2-succinylbenzoate + ATP + CoA = 2-succinylbenzoyl-CoA + AMP + diphosphate
- MenB, 1,4-dihydroxy-2-naphthoyl-CoA synthase (COG0447; EC 4.1.3.36): UABAM_RS26405 (WP_151970987.1, 297 aa)
  2-succinylbenzoyl-CoA + H(+) = 1,4-dihydroxy-2-naphthoyl-CoA + H2O
- FadM, 1,4-dihydroxy-2-naphthoyl-CoA hydrolase (COG0824; EC 3.1.2.28): UABAM_RS10485 (WP_229759384.1, 148 aa), UABAM_RS13605 (WP_151968551.1, 2077 aa), UABAM_RS15755 (WP_151968967.1, 135 aa), UABAM_RS28530 (WP_151971394.1, 2056 aa)
  1,4-dihydroxy-2-naphthoyl-CoA + H2O = 1,4-dihydroxy-2-naphthoate + CoA + H(+)
- MenA, 1,4-dihydroxy-2-naphthoate polyprenyltransferase (COG1575; EC 2.5.1.74): UABAM_RS21080 (WP_151969975.1, 294 aa)
  an all-trans-polyprenyl diphosphate + 1,4-dihydroxy-2-naphthoate + H(+) = a 2-demethylmenaquinol + CO2 + diphosphate
- Add, 6-amino-6-deoxyfutalosine deaminase (COG1816; EC 3.5.4.40): UABAM_RS25965 (WP_151970903.1, 611 aa), UABAM_RS31815 (WP_151972135.1, 342 aa)
  6-amino-6-deoxyfutalosine + H2O + H(+) = futalosine + NH4(+)
- MtnN, Futalosine hydrolase (COG0775; EC 3.2.2.26): UABAM_RS09930 (WP_151967849.1, 271 aa), UABAM_RS31905 (WP_151972172.1, 219 aa)
  futalosine + H2O = dehypoxanthine futalosine + hypoxanthine
Not found in this genome: MqnA (COG1427), MqnD (COG2107)

Pathway or system: Menaquinone biosynthesis.
